Pathway: Porphyrin metabolism - Podospora pseudoanserina
KEGG pathway ppsa00860
Organism: Podospora pseudoanserina (Eukaryotes > Fungi > Ascomycetes > Sordariomycetes)
Projected from a reference pathway through KEGG orthologs, so not all of it need apply to this organism.
Class: Metabolism > Metabolism of cofactors and vitamins

Porphyrins are a group of chemical compounds with the backbone ring structure consisting of four linked pyrrole units. Metal complexes of porphyrins, as well as those of corrinoids with the one-carbon shorter ring structure, play important biological roles. They include iron-containing heme, magnesium-containing chlorophyll, nickel-containing coenzyme F430 and cobalt-containing cobamide (such as vitamin B12 coenzyme) as shown in this map.

[Heme biosynthesis, animals and fungi, glycine => heme (module M00868, complete in this genome)]
(1) Glycine => 5-Aminolevulinate. Succinyl-CoA + Glycine <=> 5-Aminolevulinate + CoA + CO2 (R00830, EC 2.3.1.37). Catalysed by 5-aminolevulinate synthase: HEM1 (QC764_702200).
(2) 5-Aminolevulinate => Porphobilinogen. 2 5-Aminolevulinate <=> Porphobilinogen + 2 H2O (R00036, EC 4.2.1.24). Catalysed by porphobilinogen synthase: HEM2 (QC764_201370).
(3) Porphobilinogen => Hydroxymethylbilane. 4 Porphobilinogen + H2O <=> Hydroxymethylbilane + 4 Ammonia (R00084, EC 2.5.1.61). Catalysed by hydroxymethylbilane synthase: HEM3_1 (QC764_206210).
(4) Hydroxymethylbilane => Uroporphyrinogen III. Hydroxymethylbilane <=> Uroporphyrinogen III + H2O (R03165, EC 4.2.1.75). Catalysed by uroporphyrinogen-III synthase: HEM4 (QC764_505700).
(5) Uroporphyrinogen III => Coproporphyrinogen III. Uroporphyrinogen III <=> Coproporphyrinogen III + 4 CO2 (R03197, EC 4.1.1.37). Catalysed by uroporphyrinogen decarboxylase: HEM12 (QC764_107570).
(6) Coproporphyrinogen III => Protoporphyrinogen IX. Coproporphyrinogen III + Oxygen <=> Protoporphyrinogen IX + 2 CO2 + 2 H2O (R03220, EC 1.3.3.3). Catalysed by coproporphyrinogen III oxidase: HEM13 (QC764_305260).
(7) Protoporphyrinogen IX => Protoporphyrin. Protoporphyrinogen IX + 3 Oxygen <=> Protoporphyrin + 3 Hydrogen peroxide (R03222, EC 1.3.3.4). Catalysed by protoporphyrinogen/coproporphyrinogen III oxidase: HEM14 (QC764_109550).
(8) Protoporphyrin => Heme. Protoporphyrin + Fe2+ <=> Heme + 2 H+ (R00310, EC 4.98.1.1). Catalysed by protoporphyrin/coproporphyrin ferrochelatase: HEM15 (QC764_606190).

[Heme biosynthesis, plants and bacteria, glutamate => heme (module M00121, partly present)]
(1) L-Glutamate => L-Glutamyl-tRNA(Glu). tRNA(Glu) + L-Glutamate + ATP <=> L-Glutamyl-tRNA(Glu) + Diphosphate + AMP (R05578, EC 6.1.1.17). Catalysed by glutamyl-tRNA synthetase: MSE1 (QC764_705510), QC764_206610.
(2) L-Glutamyl-tRNA(Glu) => (S)-4-Amino-5-oxopentanoate. Reaction R04109. No gene is listed for this step.
(3) (S)-4-Amino-5-oxopentanoate => 5-Aminolevulinate. 5-Aminolevulinate <=> (S)-4-Amino-5-oxopentanoate (R02272, EC 5.4.3.8). Catalysed by glutamate-1-semialdehyde 2,1-aminomutase: QC764_0065150, QC764_506860.
(4) 5-Aminolevulinate => Porphobilinogen. Reaction R00036 (HEM2), as in step 2 of module M00868.
(5) Porphobilinogen => Hydroxymethylbilane. Reaction R00084 (HEM3_1), as in step 3 of module M00868.
(6) Hydroxymethylbilane => Uroporphyrinogen III. Reaction R03165 (HEM4), as in step 4 of module M00868.
(7) Uroporphyrinogen III => Coproporphyrinogen III. Reaction R03197 (HEM12), as in step 5 of module M00868.
(8) Coproporphyrinogen III => Protoporphyrinogen IX. Reaction R03220 (HEM13), as in step 6 of module M00868.
(9) Protoporphyrinogen IX => Protoporphyrin. Reaction R03222 (HEM14), as in step 7 of module M00868.
(10) Protoporphyrin => Heme. Reaction R00310 (HEM15), as in step 8 of module M00868.

[Siroheme biosynthesis, glutamyl-tRNA => siroheme (module M00846, partly present)]
(1) L-Glutamyl-tRNA(Glu) => (S)-4-Amino-5-oxopentanoate. Reaction R04109. No gene is listed for this step.
(2) (S)-4-Amino-5-oxopentanoate => 5-Aminolevulinate. Reaction R02272 (QC764_0065150, QC764_506860), as in step 3 of module M00121.
(3) 5-Aminolevulinate => Porphobilinogen. Reaction R00036 (HEM2), as in step 2 of module M00868.
(4) Porphobilinogen => Hydroxymethylbilane. Reaction R00084 (HEM3_1), as in step 3 of module M00868.
(5) Hydroxymethylbilane => Uroporphyrinogen III. Reaction R03165 (HEM4), as in step 4 of module M00868.
(6) Uroporphyrinogen III => Precorrin 2. 2 S-Adenosyl-L-methionine + Uroporphyrinogen III <=> 2 S-Adenosyl-L-homocysteine + Precorrin 2 (R03194, EC 2.1.1.107). Catalysed by uroporphyrin-III C-methyltransferase: MET1 (QC764_115370).
(7) Precorrin 2 => Sirohydrochlorin. Precorrin 2 + NAD+ <=> Sirohydrochlorin + NADH + H+ (R03947, EC 1.3.1.76). Catalysed by precorrin-2 dehydrogenase / sirohydrochlorin ferrochelatase: MET8 (QC764_300330).
(8) Sirohydrochlorin => Siroheme. Siroheme + 2 H+ <=> Fe2+ + Sirohydrochlorin (R02864, EC 4.99.1.4). Catalysed by precorrin-2 dehydrogenase / sirohydrochlorin ferrochelatase: MET8.

[Heme biosynthesis, bacteria, glutamyl-tRNA => coproporphyrin III => heme (module M00926, partly present)]
(1) L-Glutamyl-tRNA(Glu) => (S)-4-Amino-5-oxopentanoate. Reaction R04109. No gene is listed for this step.
(2) (S)-4-Amino-5-oxopentanoate => 5-Aminolevulinate. Reaction R02272 (QC764_0065150, QC764_506860), as in step 3 of module M00121.
(3) 5-Aminolevulinate => Porphobilinogen. Reaction R00036 (HEM2), as in step 2 of module M00868.
(4) Porphobilinogen => Hydroxymethylbilane. Reaction R00084 (HEM3_1), as in step 3 of module M00868.
(5) Hydroxymethylbilane => Uroporphyrinogen III. Reaction R03165 (HEM4), as in step 4 of module M00868.
(6) Uroporphyrinogen III => Coproporphyrinogen III. Reaction R03197 (HEM12), as in step 5 of module M00868.
(7) Coproporphyrinogen III => Coproporphyrin III. Coproporphyrinogen III + 3 Oxygen <=> Coproporphyrin III + 3 Hydrogen peroxide (R04178, EC 1.3.3.15). Catalysed by protoporphyrinogen/coproporphyrinogen III oxidase: HEM14.
(8) Coproporphyrin III => Fe-coproporphyrin III. Fe-coproporphyrin III + 2 H+ <=> Coproporphyrin III + Fe2+ (R11329, EC 4.99.1.9). Catalysed by protoporphyrin/coproporphyrin ferrochelatase: HEM15.
(9) Fe-coproporphyrin III => Heme. Reaction R11522. No gene is listed for this step.

[Further reactions]
* Uroporphyrinogen I => Coproporphyrinogen I. Uroporphyrinogen I <=> Coproporphyrinogen I + 4 CO2 (R04972, EC 4.1.1.37). Catalysed by uroporphyrinogen decarboxylase: HEM12.
* Fe2+ => Fe3+. Oxygen + 4 Fe2+ + 4 H+ <=> 4 Fe3+ + 2 H2O (R00078, EC 1.16.3.1). Catalysed by frataxin: QC764_310280.
* Bilirubin => Biliverdin. 2 Bilirubin + Oxygen <=> 2 Biliverdin + 2 H2O (R02394, EC 1.3.3.5). Catalysed by bilirubin oxidase: QC764_611170, QC764_501710.
* Heme => Cytochrome c. Cytochrome c <=> Apocytochrome c + Heme (R02480, EC 4.4.1.17). Catalysed by cytochrome c heme-lyase: CYC3 (QC764_409690), QC764_502600.
* Heme => Heme O. Heme + H2O + trans,trans-Farnesyl diphosphate <=> Heme O + Diphosphate (R07411, EC 2.5.1.141). Catalysed by heme o synthase: COX10 (QC764_511540).
* Heme O => Heme A. Heme O + H2O + 2 Acceptor <=> Heme A + 2 Reduced acceptor (R07412, EC 1.17.99.9). Catalysed by heme a synthase: COX15_2 (QC764_409510).

[Compounds on the reference map, across all species]
L-Glutamate; Heme; Glycine; L-Threonine; Cobamide coenzyme; 5-Aminolevulinate; Bilirubin; Biliverdin; Cytochrome c; Cob(II)alamin; Siroheme; Cob(I)alamin; Porphobilinogen; Aquacob(III)alamin; Hydroxymethylbilane; Uroporphyrinogen III; Protoporphyrinogen IX; Hemoglobin; Chlorophyllide; Protoporphyrin; Precorrin 2; Uroporphyrin III; 4,5-Dioxopentanoate; Cyanocobalamin; Protochlorophyllide; L-Glutamyl-tRNA(Glu); Transferrin[Fe(II)]2; Dimethylbenzimidazole; Transferrin[Fe(III)]2; (R)-1-Aminopropan-2-ol; Coproporphyrinogen III; Aminoimidazole ribotide; Magnesium protoporphyrin; (S)-4-Amino-5-oxopentanoate; D-1-Aminopropan-2-ol O-phosphate; Magnesium protoporphyrin monomethyl ester; N1-(5-Phospho-alpha-D-ribosyl)-5,6-dimethylbenzimidazole; Chlorophyll a; Chlorophyll b; Uroporphyrinogen I; Uroporphyrin I; Coproporphyrinogen I; Coproporphyrin I; Coproporphyrin III; Precorrin 3A; Cobyrinate; Cobinamide; alpha-Ribazole; Coenzyme F430; Sirohydrochlorin; Apoferritin; Apotransferrin; Oxyhemoglobin; Myoglobin; Cytochrome a; Catalase; Peroxidase; (3Z)-Phycocyanobilin; Bilirubin beta-diglucuronide; L-Urobilinogen; I-Urobilinogen; D-Urobilinogen; L-Urobilin; Urobilin; D-Urobilin; Pheophytin a; Bacteriopheophytin; (3Z)-Phycoerythrobilin; (3Z)-Phytochromobilin; Precorrin 6Y; Precorrin 6X; Hydrogenobyrinate; Precorrin 3B; Precorrin 4; Precorrin 8X; Precorrin 5; Hydrogenobyrinate a,c diamide; Cob(II)yrinate a,c diamide; Cob(I)yrinate a,c diamide; Adenosyl cobyrinate a,c diamide; Adenosyl cobyrinate hexaamide; Adenosyl cobinamide; Adenosyl cobinamide phosphate; Adenosine-GDP-cobinamide; Bacteriochlorophyll a; Bacteriochlorophyll b; Cobalt-sirohydrochlorin; Cobalt-precorrin 4; Cobalt-precorrin 6; Cobalt-dihydro-precorrin 6; Cobalt-precorrin 8; 15,16-Dihydrobiliverdin; 13(1)-Hydroxy-magnesium-protoporphyrin IX 13-monomethyl ester; 13(1)-Oxo-magnesium-protoporphyrin IX 13-monomethyl ester; Divinylprotochlorophyllide; Divinyl chlorophyllide a; Divinylchlorophyll a; Zn-Bacteriochlorophyll a; L-Threonine O-3-phosphate; Fe2+; Fe3+; Heme A; Heme O; Cobalt-precorrin 5A; Cobalt-precorrin 5B; Cobalt-precorrin 7; 7(1)-Hydroxychlorophyllide a; Chlorophyllide b; Cobalt-factor III; Pheophorbide a; Red chlorophyll catabolite; Pyropheophorbide a; Primary fluorescent chlorophyll catabolite; 7(1)-Hydroxychlorophyll a; 3-Vinylbacteriochlorophyllide a; 3-Hydroxyethylbacteriochlorophyllide a; 3-Hydroxyethylchlorophyllide a; Bacteriochlorophyllide a; Bacteriochlorophyllide b; 8-Ethyl-12-methyl-3-vinylbacteriochlorophyllide d; Bacteriochlorophyllide d; Bacteriochlorophyllide c; Bacteriochlorophyll d; Bacteriochlorophyll c; Ferritin; 5-Oxo-delta-bilirubin; Geranylgeranyl bacteriochlorophyllide a; Fe-coproporphyrin III; 8,12-Diethyl-3-vinylbacteriochlorophyllide d; 12-Ethyl-8-propyl-3-vinylbacteriochlorophyllide d; 12-Ethyl-8-isobutyl-3-vinylbacteriochlorophyllide d; 8-Ethyl-12-methylbacteriochlorophyllide d; 8,12-Diethylbacteriochlorophyllide d; 12-Ethyl-8-propylbacteriochlorophyllide d; 12-Ethyl-8-isobutylbacteriochlorophyllide d; Geranylgeranyl bacteriochlorophyllide b; Nickel-sirohydrochlorin; Nickel-sirohydrochlorin a,c-diamide; 15,17(3)-Seco-F430-17(3)-acid; Bacteriochlorophyllide e; Biliverdin-IX-delta; Biliverdin-IX-beta; 5-Hydroxybenzimidazole; 12,18-Didecarboxysiroheme; Dihydro-heme d1; Heme d1; 5-Methoxybenzimidazole; 5-Methoxy-6-methylbenzimidazole

[Modules complete in this genome]
* Heme biosynthesis, animals and fungi, glycine => heme (M00868)

[Related pathways]
* Purine metabolism; Alanine, aspartate and glutamate metabolism; Glycine, serine and threonine metabolism; Riboflavin metabolism
